CTP biosynthesis via de novo pathway in Fictibacillus aquaticus

Class: Pyrimidine metabolism. Proteins placed by automatic annotation (unreviewed entries).

Sub-pathway: UDP from UMP (UMPK route)
Step 1 of 1: UMP kinase (EC 2.7.4.22). Genes: pyrH (CGZ90_18680, A0A235F5L8), pyrH (CGZ90_02705, A0A235FBR7)
  UMP + ATP = UDP + ADP [RHEA:24400]

Sub-pathway: CTP from UDP
Step 2 of 2: CTP synthase (glutamine hydrolyzing) (EC 6.3.4.2). Genes: pyrG (CGZ90_12050, A0A235F7W9)
  UTP + L-glutamine + ATP + H2O = CTP + L-glutamate + ADP + phosphate + 2 H(+) [RHEA:26426]
  L-glutamine + H2O = L-glutamate + NH4(+) [RHEA:15889]
  UTP + NH4(+) + ATP = CTP + ADP + phosphate + 2 H(+) [RHEA:16597]
